A KEGG organism pathway
Organism: Pandoraea apista (Prokaryotes > Bacteria > Betaproteobacteria > Pandoraea)
Genes are placed on KEGG's reference pathway by orthology. The organism may not use every step.

Interactions and regulation (reference wiring, genes placed by orthology)
  Key: -> activation, -| inhibition, => induced expression, =| repressed expression, --- binding, -+- dissociation, ..> indirect effect, -/- lost interaction, ... state change.
  SG18_10525 [iscS]/SG18_15665 [iscS]/SG18_16450 [iscS] -> SG18_23875 [TST]
  SG18_10525 [iscS]/SG18_15665 [iscS]/SG18_16450 [iscS] -> SG18_23940 [tusA]
  SG18_17720 [moaD]/SG18_18695 [moaD] --- SG18_11310 [moeB]
  SG18_17720 [moaD]/SG18_18695 [moaD] -> SG18_18700 [MOCS2B]
  SG18_10525 [iscS]/SG18_15665 [iscS]/SG18_16450 [iscS] -> SG18_11310 [moeB]

Genes
  SG18_10525: class V aminotransferase [K04487; EC 2.8.1.7]
  SG18_15665: cysteine desulfurase [K04487; EC 2.8.1.7]
  SG18_16450: cysteine desulfurase [K04487; EC 2.8.1.7]
  SG18_23875: 3-mercaptopyruvate sulfurtransferase [K01011; EC 2.8.1.1, 2.8.1.2]
  SG18_23940: response regulator SirA [K04085; EC 2.8.1.-]
  mnmA (SG18_13185): tRNA 2-thiouridylase [K00566; EC 2.8.1.13]
  SG18_18700: molybdenum cofactor biosynthesis protein MoaE [K03635; EC 2.8.1.12]
  SG18_04275: molybdenum cofactor biosynthesis protein MoeA [K03639; EC 4.1.99.22]
  SG18_17720: thiamine biosynthesis protein ThiS [K03636]
  SG18_18695: molybdenum cofactor biosynthesis protein MoaD [K03636]
  SG18_11310: molybdopterin biosynthesis protein MoeB [K21029; EC 2.7.7.80]
  moaC (SG18_02030): molybdenum cofactor biosynthesis protein MoaC [K03637; EC 4.6.1.17]
  SG18_16120: molybdenum cofactor biosynthesis protein MogA [K03831; EC 2.7.7.75]
  SG18_06995: thiamine biosynthesis protein ThiS [K03154]

This pathway is Sulfur relay system - Pandoraea apista.
KEGG pathway papi04122
Class: Genetic Information Processing > Folding, sorting and degradation
